A KEGG organism pathway
Organism: Abyssicoccus albus (Prokaryotes > Bacteria > Bacilli > Abyssicoccus)
Projected from a reference pathway through KEGG orthologs, so not all of it need apply to this organism.

Reaction sequence 1:
1. D-Fructose 6-phosphate => D-Glucosamine 6-phosphate. L-Glutamine + D-Fructose 6-phosphate <=> L-Glutamate + D-Glucosamine 6-phosphate (R00768, EC 2.6.1.16). Catalysed by glutamine---fructose-6-phosphate transaminase (isomerizing): BVH56_07510.
2. D-Glucosamine 6-phosphate <=> alpha-D-Glucosamine 1-phosphate. alpha-D-Glucosamine 1-phosphate <=> D-Glucosamine 6-phosphate (R02060, EC 5.4.2.10). Catalysed by phosphoglucosamine mutase: BVH56_07515.
3. alpha-D-Glucosamine 1-phosphate => N-Acetyl-alpha-D-glucosamine 1-phosphate. Acetyl-CoA + alpha-D-Glucosamine 1-phosphate <=> CoA + N-Acetyl-alpha-D-glucosamine 1-phosphate (R05332, EC 2.3.1.157). Catalysed by bifunctional UDP-N-acetylglucosamine pyrophosphorylase / glucosamine-1-phosphate N-acetyltransferase: BVH56_08495.
4. N-Acetyl-alpha-D-glucosamine 1-phosphate => UDP-N-acetyl-alpha-D-glucosamine. UTP + N-Acetyl-alpha-D-glucosamine 1-phosphate <=> Diphosphate + UDP-N-acetyl-alpha-D-glucosamine (R00416, EC 2.7.7.23). Catalysed by bifunctional UDP-N-acetylglucosamine pyrophosphorylase / glucosamine-1-phosphate N-acetyltransferase: BVH56_08495.
5. UDP-N-acetyl-alpha-D-glucosamine => UDP-N-acetyl-3-(1-carboxyvinyl)-D-glucosamine. Phosphoenolpyruvate + UDP-N-acetyl-alpha-D-glucosamine <=> UDP-N-acetyl-3-(1-carboxyvinyl)-D-glucosamine + Orthophosphate (R00660, EC 2.5.1.7). Catalysed by UDP-N-acetylglucosamine 1-carboxyvinyltransferase: BVH56_01330, BVH56_01450.
6. UDP-N-acetyl-3-(1-carboxyvinyl)-D-glucosamine => UDP-N-acetylmuramate. UDP-N-acetylmuramate + NAD+ <=> UDP-N-acetyl-3-(1-carboxyvinyl)-D-glucosamine + NADH + H+ (R03191, EC 1.3.1.98). Catalysed by UDP-N-acetylmuramate dehydrogenase: BVH56_07210. Alternatively: UDP-N-acetylmuramate + NADP+ <=> UDP-N-acetyl-3-(1-carboxyvinyl)-D-glucosamine + NADPH + H+ (R03192, EC 1.3.1.98). Catalysed by UDP-N-acetylmuramate dehydrogenase: BVH56_07210.

Reaction sequence 2:
1. alpha-D-Glucose => alpha-D-Glucose 6-phosphate. ATP + alpha-D-Glucose <=> ADP + alpha-D-Glucose 6-phosphate (R01786, EC 2.7.1.2). Catalysed by glucokinase: BVH56_03715.
2. alpha-D-Glucose 6-phosphate <=> D-Glucose 1-phosphate. D-Glucose 1-phosphate <=> alpha-D-Glucose 6-phosphate (R00959, EC 5.4.2.2). Catalysed by phosphoglucomutase: BVH56_06645.
3. D-Glucose 1-phosphate <=> UDP-glucose. UTP + D-Glucose 1-phosphate <=> Diphosphate + UDP-glucose (R00289, EC 2.7.7.9). Catalysed by UTP--glucose-1-phosphate uridylyltransferase: BVH56_06340.

Further reactions:
D-Glucosamine 6-phosphate => D-Fructose 6-phosphate. D-Glucosamine 6-phosphate + H2O <=> D-Fructose 6-phosphate + Ammonia (R00765, EC 3.5.99.6). Catalysed by glucosamine-6-phosphate deaminase: BVH56_02370.
UDP-N-acetyl-alpha-D-glucosamine <=> UDP-N-acetyl-D-mannosamine (R00420, EC 5.1.3.14). Catalysed by UDP-N-acetylglucosamine 2-epimerase (non-hydrolysing): BVH56_01395.
N-Acetyl-D-glucosamine 6-phosphate => D-Glucosamine 6-phosphate. N-Acetyl-D-glucosamine 6-phosphate + H2O <=> D-Glucosamine 6-phosphate + Acetate (R02059, EC 3.5.1.25). Catalysed by N-acetylglucosamine-6-phosphate deacetylase: BVH56_01850.
N-Acetyl-D-glucosamine => N-Acetyl-D-glucosamine 6-phosphate. Protein N(pi)-phospho-L-histidine + N-Acetyl-D-glucosamine <=> Protein histidine + N-Acetyl-D-glucosamine 6-phosphate (R05199, EC 2.7.1.193). Catalysed by sugar PTS system EIIA component: BVH56_04345.
N-Acetylmuramate => N-Acetylmuramic acid 6-phosphate. N-Acetylmuramate + Protein N(pi)-phospho-L-histidine <=> N-Acetylmuramic acid 6-phosphate + Protein histidine (R08559, EC 2.7.1.192). Catalysed by sugar PTS system EIIA component: BVH56_04345.
alpha-D-Glucose 6-phosphate <=> beta-D-Fructose 6-phosphate (R02740, EC 5.3.1.9). Catalysed by glucose-6-phosphate isomerase: BVH56_06570.
alpha-D-Glucose 6-phosphate <=> D-Fructose 6-phosphate (R13199, EC 5.3.1.9). Catalysed by glucose-6-phosphate isomerase: BVH56_06570.
UDP-glucose => UDP-6-sulfoquinovose. UDP-glucose + Sulfite <=> UDP-6-sulfoquinovose + H2O (R05775, EC 3.13.1.1). Catalysed by UDP-sulfoquinovose synthase: BVH56_07650.
D-Fructose => D-Fructose 6-phosphate. ATP + D-Fructose <=> ADP + D-Fructose 6-phosphate (R00760, EC 2.7.1.4). Catalysed by fructokinase: BVH56_06945.
D-Glucose => alpha-D-Glucose 6-phosphate. Protein N(pi)-phospho-L-histidine + D-Glucose <=> Protein histidine + alpha-D-Glucose 6-phosphate (R02738, EC 2.7.1.199). Catalysed by sugar PTS system EIIA component: BVH56_04345; glucose PTS system EIICBA or EIICB component: BVH56_04515.

Name of this pathway: Amino sugar and nucleotide sugar metabolism - Abyssicoccus albus
KEGG pathway sbac00520
Class: Metabolism > Glycan biosynthesis and metabolism

Modules complete in this genome:
UDP-Glc biosynthesis, Glc => UDP-Glc (M00549)
UDP-GlcNAc biosynthesis, prokaryotes, Fru-6P => UDP-GlcNAc (M00909)
UDP-MurNAc biosynthesis, Fru-6P => UDP-MurNAc (M00995)
